A KEGG organism pathway
Organism: Oxynema aestuarii (Prokaryotes > Bacteria > Cyanobacteriota > Oxynema)
Projected from a reference pathway through KEGG orthologs, so not all of it need apply to this organism.

## Reactions
- Acrylamide => Acrylic acid. Acrylic acid + Ammonia <=> Acrylamide + H2O (R05551, EC 3.5.1.4). Catalysed by amidase: HCG48_07345.
- 2-Phenylacetamide => Phenylacetic acid. 2-Phenylacetamide + H2O <=> Phenylacetic acid + Ammonia (R02540, EC 3.5.1.4). Catalysed by amidase: HCG48_07345.

Name of this pathway: Styrene degradation - Oxynema aestuarii
KEGG pathway oxy00643
Class: Metabolism > Xenobiotics biodegradation and metabolism
